Organism: Bradyrhizobium sacchari. Proteins placed by automatic annotation (unreviewed entries).

Sub-pathway: (S)-tetrahydrodipicolinate from L-aspartate
Step 1 of 4: aspartate kinase (EC 2.7.2.4). Genes: FBZ95_11065 (A0A560HW33)
  L-aspartate + ATP = 4-phospho-L-aspartate + ADP [RHEA:23776]
Step 2 of 4: aspartate-semialdehyde dehydrogenase (EC 1.2.1.11). Genes: asd (FBZ95_1021049, A0A560KES1), asd (FBZ95_10124, A0A560KSH9)
  L-aspartate 4-semialdehyde + phosphate + NADP(+) = 4-phospho-L-aspartate + NADPH + H(+) [RHEA:24284]
Step 3 of 4: 4-hydroxy-tetrahydrodipicolinate synthase (EC 4.3.3.7). Genes: dapA (FBZ95_10566, A0A560JS70), dapA (FBZ95_105338, A0A560JSY5), dapA (FBZ95_103705, A0A560K674)
  L-aspartate 4-semialdehyde + pyruvate = (2S,4S)-4-hydroxy-2,3,4,5-tetrahydrodipicolinate + H2O + H(+) [RHEA:34171]
Step 4 of 4: 4-hydroxy-tetrahydrodipicolinate reductase (EC 1.17.1.8). Genes: dapB (FBZ95_102859, A0A560KE72)
  (S)-2,3,4,5-tetrahydrodipicolinate + NAD(+) + H2O = (2S,4S)-4-hydroxy-2,3,4,5-tetrahydrodipicolinate + NADH + H(+) [RHEA:35323]
  (S)-2,3,4,5-tetrahydrodipicolinate + NADP(+) + H2O = (2S,4S)-4-hydroxy-2,3,4,5-tetrahydrodipicolinate + NADPH + H(+) [RHEA:35331]

Sub-pathway: LL-2,6-diaminopimelate from (S)-tetrahydrodipicolinate (succinylase route)
Step 1 of 3: 2,3,4,5-tetrahydropyridine-2,6-dicarboxylate N-succinyltransferase (EC 2.3.1.117). Genes: dapD (FBZ95_102377, A0A560KCV2), dapD (FBZ95_101721, A0A560KM91)
  (S)-2,3,4,5-tetrahydrodipicolinate + succinyl-CoA + H2O = (S)-2-succinylamino-6-oxoheptanedioate + CoA [RHEA:17325]
Step 3 of 3: succinyl-diaminopimelate desuccinylase (EC 3.5.1.18). Genes: FBZ95_102143 (A0A560J004), dapE (FBZ95_102380, A0A560KCV7)
  N-succinyl-(2S,6S)-2,6-diaminopimelate + H2O = (2S,6S)-2,6-diaminopimelate + succinate [RHEA:22608]

Sub-pathway: DL-2,6-diaminopimelate from LL-2,6-diaminopimelate
Step 1 of 1: diaminopimelate epimerase (EC 5.1.1.7). Genes: dapF (FBZ95_1021076, A0A560KF38)
  (2S,6S)-2,6-diaminopimelate = meso-2,6-diaminopimelate [RHEA:15393]

Sub-pathway: L-lysine from DL-2,6-diaminopimelate
Step 1 of 1: diaminopimelate decarboxylase (EC 4.1.1.20). Genes: lysA (FBZ95_104775, A0A560JZQ2)
  meso-2,6-diaminopimelate + H(+) = L-lysine + CO2 [RHEA:15101]

Pathway: L-lysine biosynthesis via DAP pathway (amino-acid biosynthesis) in Bradyrhizobium sacchari.
